Organism: Pseudohalocynthiibacter aestuariivivens RR4-35, genome GCF_011040495.1 (Alphaproteobacteria); 9 of 9 orthologous groups of one pathway present.

- LpxA, Acyl-[acyl carrier protein]--UDP-N-acetylglucosamine O-acyltransferase (COG1043; EC 2.3.1.129): G5B38_RS01820 (WP_165192156.1, 267 aa)
- LpxC, UDP-3-O-acyl-N-acetylglucosamine deacetylase (COG0774; EC 3.5.1.108): G5B38_RS17905 (WP_165197299.1, 306 aa)
- LpxD, UDP-3-O-[3-hydroxymyristoyl] glucosamine N-acyltransferase (COG1044; EC 2.3.1.191): G5B38_RS02040 (WP_165192192.1, 363 aa)
- LpxB, Lipid A disaccharide synthetase (COG0763; EC 2.4.1.182): G5B38_RS01830 (WP_165192158.1, 382 aa)
- LpxK, Tetraacyldisaccharide-1-P 4'-kinase (Lipid A 4'-kinase) (COG1663; EC 2.7.1.130): G5B38_RS13030 (WP_165197894.1, 338 aa)
- KdsA, 3-deoxy-D-manno-octulosonic acid (KDO) 8-phosphate synthase (COG2877; EC 2.5.1.55): G5B38_RS13635 (WP_165195781.1, 279 aa)
- KdsB, CMP-2-keto-3-deoxyoctulosonic acid synthetase (COG1212; EC 2.7.7.38): G5B38_RS11240 (WP_165194945.1, 266 aa)
- KdtA, 3-deoxy-D-manno-octulosonic-acid transferase (COG1519; EC 2.4.99.12;EC 2.4.99.13): G5B38_RS00345 (WP_165191885.1, 425 aa), G5B38_RS13035 (WP_165195575.1, 406 aa)
- LpxP, Palmitoleoyl-ACP: Kdo2-lipid-IV acyltransferase (COG1560; EC 2.3.1.242): G5B38_RS07285 (WP_165193662.1, 313 aa)

Pathway or system: Lipid A biosynthesis.
